Target: Irak1bp1
Organism: Mus musculus (translated from human by orthology)
Identifier: Q9ESJ7
Protein name: Interleukin-1 receptor-associated kinase 1-binding protein 1

Regulation collected from pathway and interaction resources:
- Irak1 (Interleukin-1 receptor-associated kinase 1) acts on Irak1bp1 [HPRD, InnateDB, Lit-BM-17, PhosphoPoint; PMID 11096118]
- Ar (Androgen receptor) regulates transcription of Irak1bp1 [HTRIdb; PMID 20610535]
- Phosphorylation at Ser55 by Irak1 [PhosphoSite]
- Phosphorylation at Ser61 by Irak1 [PhosphoSite]
- Phosphorylation at Ser63 by Irak1 [PhosphoSite]
- Phosphorylation at Ser234 by Irak1 [PhosphoSite]
- Phosphorylation at Thr236 by Irak1 [PhosphoSite]
- Phosphorylation at Ser241 by Irak1 [PhosphoSite]
- Phosphorylation at Thr246 by Irak1 [PhosphoSite]
- Binding partners, no direction known: Rela [HPRD, NetPath; PMID 15485901]